Fructose and mannose metabolism in Acinetobacter johnsonii ANC 3681
Subsystem of AGORA2 Acinetobacter johnsonii ANC 3681, a genome-scale metabolic model of Acinetobacter johnsonii ANC 3681, version 2.01. It holds 8 reactions and 9 genes.

1. ADP:D-fructose-6-phosphate 1-phosphotransferase (ADP1P)
   ADP + D-Fructose 6-phosphate <=> AMP + D-Fructose 1,6-bisphosphate + H+  (cytosol)
   Genes: F946_RS09910

2. D-Fructose 2-phosphate phosphatase (DF2PP)
   beta-D-Fructose 2-phosphate + H2O <=> D-Fructose + H+ + phosphate  (cytosol)
   Genes: otsB

3. xylose isomerase (XYLI2), EC 5.3.1.5
   D-glucose <=> D-Fructose  (cytosol)
   Genes: pgi or pgi

4. ATP:erythritol 4-phosphotransferase (ETLPT)
   ATP + Erythritol <=> ADP + D-Erythritol 4-phosphate  (cytosol)
   Genes: glpK or glpK

5. D-Fructose 1-Phosphate D-Glyceraldehyde-3-Phosphate-Lyase (FBA2), EC 4.1.2.13
   D-Fructose 1-phosphate <=> Dihydroxyacetone phosphate + D-Glyceraldehyde  (cytosol)
   Genes: fba

6. Triokinase (TRIOK), EC 2.7.1.28
   ATP + D-Glyceraldehyde => ADP + Glyceraldehyde 3-phosphate + H+  (cytosol)
   Genes: F946_RS03585

7. Phosphomannomutase (PMANM), EC 5.4.2.8
   D-Mannose 1-phosphate <=> D-Mannose 6-phosphate  (cytosol)
   Genes: F946_RS15305 or F946_RS14500

8. salicylaldehyde:NAD+ oxidoreductase (SCALDOR)
   H2O + NAD+ + Salicylaldehyde <=> 2 H+ + NADH + Salicylic acid, o-Hydroxybenzoic acid  (cytosol)
   Genes: asd or asd